# RNA biosynthesis > transcriptional regulation > transcription factor (BSD)

Organism: Erigeron canadensis
Source: MapMan bin assignment (PLAZA 5.0)

Genes assigned to this bin (10):
ECA233G0016, ECA234G0625, ECA248G2271, ECA238G2458, ECA246G4466, ECA232G2790, ECA247G1500, ECA232G2423, ECA246G2178, ECA248G1841

Identifier: 15.5.33
Parent bin: RNA biosynthesis > transcriptional regulation
